# Coenzyme metabolism > coenzyme A biosynthesis > dephospho-coenzyme A kinase

Organism: Trifolium pratense
Source: MapMan bin assignment (PLAZA 5.0)

Genes assigned to this bin (1):
- TPR.G9596

Identifier: 7.4.6
Parent bin: Coenzyme metabolism > coenzyme A biosynthesis
